One subsystem of Gut microbiome atlas model msp_0058, a genome-scale metabolic model of [Ruminococcus] gnavus (metagenomic species pangenome msp_0058): 8 reactions.
The model file names no subsystems; reactions are grouped by the subsystem or pathway that their identifiers have in BiGG, VMH, KEGG or MetaCyc, so a group may be only a fragment of its pathway.

1. UDP-N-acetylmuramoyl-L-alanyl-D-glutamyl-L-lysine:alanyl-D-alanine, EC 6.3.2.10
   ATP + Ala-Ala + UDP-N-acetylmuramoyl-L-alanyl-D-glutamyl-L-lysine -> ADP + Phosphate + H+ + UDP-N-acetylmuramoyl-L-alanyl-D-glutamyl-L-lysyl-D-alanyl-D-alanine  (cytosol)

2. UDP-N-acetylmuramoyl-L-alanyl-D-glutamyl-L-lysine:alanyl-D-alanine, EC 6.3.2.10
   ATP + Ala-Ala + UDP-N-acetylmuramoyl-L-alanyl-gamma-D-glutamyl-L-lysine -> ADP + Phosphate + H+ + UDPMurAc(oyl-L-Ala-D-gamma-Glu-L-Lys-D-Ala-D-Ala)  (cytosol)

3. UDPMurAc(oyl-L-Ala-D-gamma-Glu-L-Lys-D-Ala-D-Ala):undecaprenyl-, EC 2.7.8.13
   Undecaprenylphosphate + UDPMurAc(oyl-L-Ala-D-gamma-Glu-L-Lys-D-Ala-D-Ala) <-> UMP + MurAc(oyl-L-Ala-D-gamma-Glu-L-Lys-D-Ala-D-Ala)-diphospho- undecaprenol  (cytosol)

4. UDPMurAc(oyl-L-Ala-D-gamma-Glu-L-Lys-D-Ala-D-Ala):undecaprenyl-, EC 2.7.8.13
   Undecaprenylphosphate + UDP-N-acetylmuramoyl-L-alanyl-D-glutamyl-6-carboxy-L-lysyl-D-alanyl- D-alanine <-> UMP + Undecaprenyl-diphospho-N-acetylmuramoyl-L-alanyl-D-glutamyl-meso-2-6-diaminopimeloyl-D-alanyl-D-alanine  (cytosol)

5. UDP-N-acetylglucosamine-N-acetylmuramyl-(pentapeptide)pyrophosphoryl-undecaprenol N-acetylglucosamine transferase, EC 2.4.1.227
   UDP-N-acetylglucosamine + Undecaprenyl-diphospho-N-acetylmuramoyl-L-alanyl-D-glutamyl-meso-2-6-diaminopimeloyl-D-alanyl-D-alanine <-> UDP + Undecaprenyl-diphospho-N-acetylmuramoyl--N-acetylglucosamine-L-ala-D-glu-meso-2-6-diaminopimeloyl-D-ala-D-ala  (cytosol)

6. UDP-N-acetylglucosamine-N-acetylmuramyl-(pentapeptide)pyrophosphoryl-undecaprenol N-acetylglucosamine transferase, EC 2.4.1.227
   UDP-N-acetylglucosamine + MurAc(oyl-L-Ala-D-gamma-Glu-L-Lys-D-Ala-D-Ala)-diphospho- undecaprenol <-> UDP + Undecaprenyl-diphospho-N-acetylmuramoyl-(N-acetylglucosamine)-L-alanyl-gamma-D-glutamyl-L-lysyl-D-alanyl-D-alanine  (cytosol)

7. Undecaprenyl-diphospho-N-acetylmuramoyl-(N-acetylglucosamine)-, EC 6.3.1.2
   ATP + NH3 + Undecaprenyl-diphospho-N-acetylmuramoyl-(N-acetylglucosamine)-L-alanyl-gamma-D-glutamyl-L-lysyl-D-alanyl-D-alanine -> ADP + Phosphate + H+ + Undecaprenyl-diphospho-N-acetylmuramoyl-(N-acetylglucosamine)-L-alanyl-D-isoglutaminyl-L-lysyl-D-alanyl-D-alanine  (cytosol)

8. Undecaprenyl-diphosphate phosphohydrolase, EC 3.6.1.27
   H2O + Bactoprenyl diphosphate -> Phosphate + H+ + Undecaprenylphosphate  (cytosol)

Subsystem: Peptidoglycan biosynthesis